Protein modification > glycosylation > N-linked glycosylation > dolichol-phosphate biosynthesis
Cucumis sativus, MapMan bin assignment (MapMan store resource 536)

Identifier: 18.1.1.1
Parent bin: Protein modification > glycosylation > N-linked glycosylation
Child terms with annotated genes: Protein modification > glycosylation > N-linked glycosylation > dolichol-phosphate biosynthesis > polyprenol reductase (PPRD) (1); Protein modification > glycosylation > N-linked glycosylation > dolichol-phosphate biosynthesis > dehydro-dolichyl diphosphate synthase (DPS) (1); Protein modification > glycosylation > N-linked glycosylation > dolichol-phosphate biosynthesis > cis-prenyltransferase (LEW1) (1); Protein modification > glycosylation > N-linked glycosylation > dolichol-phosphate biosynthesis > dolichol kinase (DOK) (1)

Protein modification > glycosylation > N-linked glycosylation > dolichol-phosphate biosynthesis > polyprenol reductase (PPRD) (1):
csav3_7g000470

Protein modification > glycosylation > N-linked glycosylation > dolichol-phosphate biosynthesis > dehydro-dolichyl diphosphate synthase (DPS) (1):
- csav3_6g016250

Protein modification > glycosylation > N-linked glycosylation > dolichol-phosphate biosynthesis > cis-prenyltransferase (LEW1) (1):
csav3_2g036400

Protein modification > glycosylation > N-linked glycosylation > dolichol-phosphate biosynthesis > dolichol kinase (DOK) (1):
- csav3_1g013400
